Organism: Sphingobium subterraneum. Proteins placed by automatic annotation (unreviewed entries).

Sub-pathway: FMN from riboflavin (ATP route)
Step 1 of 1: riboflavin kinase (EC 2.7.1.26); FAD synthase (EC 2.7.7.2). Genes: FHS92_001908 (A0A841IYZ3)
  riboflavin + ATP = FMN + ADP + H(+) [RHEA:14357]
  FMN + ATP + H(+) = FAD + diphosphate [RHEA:17237]

Pathway: FMN biosynthesis (cofactor biosynthesis) in Sphingobium subterraneum.
